Pathway: Tryptophan metabolism - Actinomarinicola tropica
KEGG pathway atq00380
Organism: Actinomarinicola tropica (Prokaryotes > Bacteria > Actinomycetota > Actinomarinicola)
Derived from the reference map by orthology, which does not show that the pathway is active here.
Class: Metabolism > Amino acid metabolism

Reactions
  5-Hydroxy-L-tryptophan => Serotonin. 5-Hydroxy-L-tryptophan <=> Serotonin + CO2 (R02701, EC 4.1.1.28). Catalysed by aromatic-L-amino-acid/L-tryptophan decarboxylase: GH723_01625.
  L-Tryptophan => Tryptamine. L-Tryptophan <=> Tryptamine + CO2 (R00685, EC 4.1.1.105, 4.1.1.28). Catalysed by aromatic-L-amino-acid/L-tryptophan decarboxylase: GH723_01625.
  3-Hydroxyanthranilate => Cinnavalininate. 2 3-Hydroxyanthranilate + 4 Oxygen <=> Cinnavalininate + 2 Superoxide + 2 Hydrogen peroxide + 2 H+ (R02670, EC 1.11.1.21, 1.11.1.6). Catalysed by catalase: GH723_03840; catalase-peroxidase: katG (GH723_03535).
  Indole-3-acetaldehyde => Indole-3-acetate. Indole-3-acetaldehyde + NAD+ + H2O <=> Indole-3-acetate + NADH + H+ (R02678, EC 1.2.1.3). Catalysed by aldehyde dehydrogenase (NAD+): GH723_01790, GH723_13645, GH723_15090.
  (Indol-3-yl)acetamide => Indole-3-acetate. (Indol-3-yl)acetamide + H2O <=> Indole-3-acetate + Ammonia (R03096, EC 3.5.1.4). Catalysed by amidase: GH723_07650, GH723_13815.
  2-Oxoadipate => Glutaryl-CoA. 2-Oxoadipate + CoA + NAD+ <=> Glutaryl-CoA + CO2 + NADH + H+ (R01933, EC 1.2.1.-). Catalysed by dihydrolipoyl dehydrogenase: lpdA (GH723_12625).
  Glutaryl-CoA => Crotonoyl-CoA. Glutaryl-CoA + Electron-transferring flavoprotein <=> Crotonoyl-CoA + Reduced electron-transferring flavoprotein + CO2 (R02488, EC 1.3.8.6). Catalysed by glutaryl-CoA dehydrogenase: GH723_08405.
  Acetoacetyl-CoA => Acetyl-CoA. 2 Acetyl-CoA <=> CoA + Acetoacetyl-CoA (R00238, EC 2.3.1.9). Catalysed by acetyl-CoA C-acetyltransferase: GH723_00420, GH723_02205, GH723_05430, GH723_15700, GH723_16635.
  5-Hydroxykynurenine => 5-Hydroxykynurenamine. 5-Hydroxykynurenamine + CO2 <=> 5-Hydroxykynurenine (R04909, EC 4.1.1.28). Catalysed by aromatic-L-amino-acid/L-tryptophan decarboxylase: GH723_01625.
  5-Hydroxyindoleacetaldehyde => 5-Hydroxyindoleacetate. 5-Hydroxyindoleacetaldehyde + NAD+ + H2O <=> 5-Hydroxyindoleacetate + H+ + NADH (R04903, EC 1.2.1.3). Catalysed by aldehyde dehydrogenase (NAD+): GH723_01790, GH723_13645, GH723_15090.
